Heparan sulfate biosynthesis in Papilio xuthus

Class: Glycan metabolism. Proteins placed by automatic annotation (unreviewed entries).

Member: protein xylosyltransferase (EC 2.4.2.26). Genes: RR46_09277 (A0A194Q1U1)
  L-seryl-[protein] + UDP-alpha-D-xylose = 3-O-(beta-D-xylosyl)-L-seryl-[protein] + UDP + H(+) [RHEA:50192]
Other members. Genes: RR46_08571 (A0A194Q817)
